Pyridoxine 5'-phosphate biosynthesis in Pseudotamlana haliotis

Class: Cofactor biosynthesis. Proteins placed by automatic annotation (unreviewed entries).

Sub-pathway: pyridoxine 5'-phosphate from D-erythrose 4-phosphate
Step 3 of 5: phosphoserine transaminase (EC 2.6.1.52). Genes: serC (F6U93_05220, A0A6N6MGZ8)
  4-(phosphooxy)-L-threonine + 2-oxoglutarate = (R)-3-hydroxy-2-oxo-4-phosphooxybutanoate + L-glutamate [RHEA:16573]
  O-phospho-L-serine + 2-oxoglutarate = 3-phosphooxypyruvate + L-glutamate [RHEA:14329]
Step 5 of 5: pyridoxine 5'-phosphate synthase (EC 2.6.99.2). Genes: pdxJ (F6U93_02655, A0A6N6MJI6)
  3-amino-2-oxopropyl phosphate + 1-deoxy-D-xylulose 5-phosphate = pyridoxine 5'-phosphate + phosphate + 2 H2O + H(+) [RHEA:15265]
